A KEGG organism pathway
Organism: Lentisphaerota bacterium zth2 (Prokaryotes > Bacteria > Lentisphaerota > unclassified Lentisphaerota)
Projected from a reference pathway through KEGG orthologs, so not all of it need apply to this organism.
Only part of this genome's gene assignments is listed here.

Reactions
L-Glutamine => L-Glutamate. 2 L-Glutamate + 2 Oxidized ferredoxin <=> L-Glutamine + 2-Oxoglutarate + 2 Reduced ferredoxin + 2 H+ (R00021, EC 1.4.7.1). Catalysed by glutamate synthase (ferredoxin): gltB (JYG24_04910).
L-Glutamate <=> Ammonia. L-Glutamate + NADP+ + H2O <=> 2-Oxoglutarate + Ammonia + NADPH + H+ (R00248, EC 1.4.1.4). Catalysed by glutamate dehydrogenase (NADP+): gdhA (JYG24_13555).
Hydroxylamine => Ammonia. Ammonia + NAD+ + H2O <=> Hydroxylamine + NADH + H+ (R00143, EC 1.7.99.1). Catalysed by hydroxylamine reductase: hcp (JYG24_07155).

This pathway is Nitrogen metabolism - Lentisphaerota bacterium zth2.
KEGG pathway lbv00910
Class: Metabolism > Energy metabolism
